Purine nucleoside salvage in Thioclava indica

Class: Purine metabolism. Proteins placed by automatic annotation (unreviewed entries).

Other members. Genes: DT23_07400 (A0A074JC63)
